EMBL GEMs Vibrio diazotrophicus NBRC 103148: Methylglyoxal Metabolism
Organism: Vibrio diazotrophicus NBRC 103148
4 reactions and 8 genes.
The model file names no subsystems; reactions are grouped by the subsystem or pathway that their identifiers have in BiGG, VMH, KEGG or MetaCyc, so a group may be only a fragment of its pathway.

1. Methylglyoxal synthase (MGSA), EC 4.2.3.3
   Dihydroxyacetone phosphate → Methylglyoxal + Phosphate  (cytosol)
   Genes: AAGA51_RS17510 (can also be spontaneous)

2. Aldose reductase (methylglyoxal) (ALR2), EC 1.1.1.-
   H+ + Methylglyoxal + NADPH → Acetol + NADP+  (cytosol)
   Genes: AAGA51_RS20940 or AAGA51_RS12240 or AAGA51_RS15885

3. Lactoylglutathione lyase (LGTHL), EC 4.4.1.5
   Reduced glutathione + Methylglyoxal → (R)-S-Lactoylglutathione  (cytosol)
   Genes: gloA2 or gloA

4. Hydroxyacylglutathione hydrolase (GLYOX), EC 3.1.2.6
   H2O + (R)-S-Lactoylglutathione → Reduced glutathione + H+ + D-Lactate  (cytosol)
   Genes: gloB or AAGA51_RS08520

Genes: AAGA51_RS20940, AAGA51_RS12240, AAGA51_RS15885, gloB, AAGA51_RS08520, gloA2, gloA, AAGA51_RS17510